Cell wall organisation > cellulose > cellulose synthase complex (CSC)
Triticum aestivum, MapMan bin assignment (PLAZA 5.0)

Identifier: 21.1.1
Parent bin: Cell wall organisation > cellulose
Child terms with annotated genes: Cell wall organisation > cellulose > cellulose synthase complex (CSC) > CSC components (35); Cell wall organisation > cellulose > cellulose synthase complex (CSC) > CSC assembly (5); Cell wall organisation > cellulose > cellulose synthase complex (CSC) > CSC trafficking (9); Cell wall organisation > cellulose > cellulose synthase complex (CSC) > microtubule-dependent CSC insertion (20); Cell wall organisation > cellulose > cellulose synthase complex (CSC) > secondary cell wall CSC (2)

Cell wall organisation > cellulose > cellulose synthase complex (CSC) > CSC components (35):
LOC123040329, LOC123045072, LOC123045894, LOC123051534, LOC123053772, LOC123062060, LOC123070786, LOC123073711, LOC123079172, LOC123085756, LOC123086949, LOC123087751, LOC123091027, LOC123092246, LOC123097583, LOC123103847, LOC123105553, LOC123112076, LOC123113861, LOC123114184, LOC123114600, LOC123120720, LOC123121610, LOC123123364, LOC123123672,
LOC123131945, LOC123135952, LOC123153473, LOC123171160, LOC123180675, LOC123180992, LOC123187455, LOC123189651, LOC542808, LOC543071

Cell wall organisation > cellulose > cellulose synthase complex (CSC) > CSC assembly (5):
- LOC123043912 (probable glycosyltransferase STELLO1)
- LOC123051778 (probable glycosyltransferase STELLO1)
- LOC123131301 (probable glycosyltransferase STELLO2)
- LOC123181887 (probable glycosyltransferase STELLO2)
- LOC123187683 (probable glycosyltransferase STELLO1)

Cell wall organisation > cellulose > cellulose synthase complex (CSC) > CSC trafficking (9):
- LOC123046519 (uncharacterized membrane protein At1g16860)
- LOC123052432 (protein unc-13 homolog)
- LOC123054375 (uncharacterized membrane protein At1g16860)
- LOC123106672 (protein unc-13 homolog)
- LOC123154186 (uncharacterized membrane protein At1g16860)
- LOC123156367 (uncharacterized membrane protein At1g16860)
- LOC123164788 (uncharacterized membrane protein At1g16860)
- LOC123188326 (protein unc-13 homolog)
- LOC123190254 (uncharacterized membrane protein At1g16860)

Cell wall organisation > cellulose > cellulose synthase complex (CSC) > microtubule-dependent CSC insertion (20):
LOC123131681 LOC123160404 LOC123137941 LOC123147778 LOC123166848 LOC123191178 LOC123055362 LOC123143075 LOC123145239 LOC123111488 LOC123120708 LOC123135501 LOC123096281 LOC123103296 LOC123086681 LOC123189221 LOC123091303 LOC123128145 LOC123045475 LOC123053321

Cell wall organisation > cellulose > cellulose synthase complex (CSC) > secondary cell wall CSC (2):
- TraesCS7A03G0798700
- TraesCS7D03G0761400
